Lipoprotein biosynthesis (diacylglyceryl transfer) in Lysinibacillus halotolerans

Class: Protein modification. Proteins placed by automatic annotation (unreviewed entries).

Member: phosphatidylglycerol--prolipoprotein diacylglyceryl transferase (EC 2.5.1.145). Genes: lgt (EC501_03125, A0A3M8HER7)
  L-cysteinyl-[prolipoprotein] + a 1,2-diacyl-sn-glycero-3-phospho-(1'-sn-glycerol) = an S-1,2-diacyl-sn-glyceryl-L-cysteinyl-[prolipoprotein] + sn-glycerol 1-phosphate + H(+) [RHEA:56712]
